pyruvate fermentation to (S)-lactate

Organism: Camellia sinensis
Source: TeaCyc enzyme list, placed on PMN pathways by enzyme name (computationally predicted pathway/genome database)

Reaction steps:
1. pyruvate + NADH + H+ <=> (S)-lactate + NAD+ (EC 1.1.1.27; L-LACTATE-DEHYDROGENASE-RXN)
   enzyme: lactate dehydrogenase, encoded by CSS0029343, CSS0012663
   enzyme: L-lactate dehydrogenase, encoded by CSS0037300, CSS0016480, CSS0040266

Genes (5): CSS0029343, CSS0012663, CSS0037300, CSS0016480, CSS0040266

Identifier: PWY-5481
Synonyms: pyruvic acid fermentation to L-lactic acid
Pathway class: Pyruvate Fermentation to Lactate
Evidence in the reference record: computational

Summary (from the reference record of this pathway):
Pyruvate, the final product of glycolysis, is often converted to lactate in the absence of oxygen. The reaction helps the organism alleviate excess of reducing power in the form of NADH. The enzyme catalyzing this reaction, lactate dehydrogenase, is found in most organisms, including both prokaryotes and eukaryotes. Although there is evidence for protein with similarity to lactate dehydrogenase in Arabidopsis, the biochemical activity and biological importance of this enzyme has not been characterized in this species. But, there is evidence that lactose dehydrogenase transcripts are up-regulated in other plant species, such as tomato, under anoxic conditions. An accompanying rise in lactate dehydrogenase activity occurs under these conditions [PMID 9426593]. pyruvate, the final product of glycolysis, is often converted to lactate in the absence of oxygen. The reaction helps the organism alleviate excess of reducing power in the form of NADH. The enzyme catalyzing this reaction, lactate dehydrogenase, is found in most organisms, including both prokaryotes and eukaryotes.
